GDP-L-fucose biosynthesis via de novo pathway in Thermosediminibacter oceani DSM 16646

Class: Nucleotide-sugar biosynthesis. Proteins placed by automatic annotation (unreviewed entries).

Sub-pathway: GDP-L-fucose from GDP-alpha-D-mannose
Step 2 of 2: GDP-L-fucose synthase (EC 1.1.1.271). Genes: fcl (Toce_0511, D9S1L0)
  GDP-beta-L-fucose + NADP(+) = GDP-4-dehydro-alpha-D-rhamnose + NADPH + H(+) [RHEA:18885]
